Ribosome - Gossypium hirsutum (upland cotton)
KEGG pathway ghi03010
Organism: Gossypium hirsutum (upland cotton) (Eukaryotes > Plants > Eudicots > Mallow family)
The steps and any description are KEGG's general ones. This genome's genes are matched to them by orthology.
Class: Genetic Information Processing > Translation

[Genes]
107894562: 18S ribosomal RNA [K01979]
107942986: 18S ribosomal RNA [K01979]
121203940: 18S ribosomal RNA [K01979]
121203944: 18S ribosomal RNA [K01979]
121205495: 18S ribosomal RNA [K01979]
121206966: 18S ribosomal RNA [K01979]
121206969: 18S ribosomal RNA [K01979]
121206973: 18S ribosomal RNA [K01979]
121206975: 18S ribosomal RNA [K01979]
121206977: 18S ribosomal RNA [K01979]
121206980: 18S ribosomal RNA [K01979]
121218991: 18S ribosomal RNA [K01979]
121220683: 18S ribosomal RNA [K01979]
121226174: 18S ribosomal RNA [K01979]
121226209: 18S ribosomal RNA [K01979]
121226235: 18S ribosomal RNA [K01979]
121226465: 18S ribosomal RNA [K01979]
121226534: 18S ribosomal RNA [K01979]
121226535: 18S ribosomal RNA [K01979]
121226819: 18S ribosomal RNA [K01979]
121221622: large subunit 5S ribosomal RNA [K01981]
GohiCr003 (3989180): chloroplast 4.5S ribosomal RNA [K01984]
GohiCr006 (3989210): chloroplast 4.5S ribosomal RNA [K01984]
121203374: 5.8S ribosomal RNA [K01986]
121204004: 5.8S ribosomal RNA [K01986]
121204126: 5.8S ribosomal RNA [K01986]
121205568: 5.8S ribosomal RNA [K01986]
121207200: 5.8S ribosomal RNA [K01986]
121207201: 5.8S ribosomal RNA [K01986]
121207202: 5.8S ribosomal RNA [K01986]
121207222: 5.8S ribosomal RNA [K01986]
121207223: 5.8S ribosomal RNA [K01986]
121207226: 5.8S ribosomal RNA [K01986]
121210318: 5.8S ribosomal RNA [K01986]
121210329: 5.8S ribosomal RNA [K01986]
121211943: 5.8S ribosomal RNA [K01986]
121220609: 5.8S ribosomal RNA [K01986]
121220692: 5.8S ribosomal RNA [K01986]
121226153: 5.8S ribosomal RNA [K01986]
121226204: 5.8S ribosomal RNA [K01986]
121226359: 5.8S ribosomal RNA [K01986]
121226366: 5.8S ribosomal RNA [K01986]
121226394: 5.8S ribosomal RNA [K01986]
121226398: 5.8S ribosomal RNA [K01986]
121227711: 5.8S ribosomal RNA [K01986]
107889172: 60S ribosomal protein L10a-1 [K02865]
107937943: 60S ribosomal protein L10a [K02865]
107941273: 60S ribosomal protein L10a [K02865]
107943560: 60S ribosomal protein L10a [K02865]
107936005: 60S ribosomal protein L10 [K02866]
107904533: 50S ribosomal protein L11, chloroplastic [K02867]
107955299: 54S ribosomal protein L19, mitochondrial-like [K02867]
107889026: 60S ribosomal protein L11-like [K02868]
107891762: 60S ribosomal protein L11 [K02868]
107924899: 60S ribosomal protein L11 [K02868]
107891131: 60S ribosomal protein L12-3 [K02870]
107940123: 60S ribosomal protein L12-3 [K02870]
107912654: 60S ribosomal protein L13-1 [K02873]
107915465: 60S ribosomal protein L13-1 [K02873]
121232132: 60S ribosomal protein L13-1-like [K02873]
107901368: 50S ribosomal protein HLP, mitochondrial [K02874]
107928981: 60S ribosomal protein L14-2 [K02875]
107936251: 60S ribosomal protein L14-1 [K02875]
121206379: 60S ribosomal protein L14-2-like [K02875]
rpl16 (24679511): large subunit ribosomal protein L16 [K02878]
rpl16 (3989141): large subunit ribosomal protein L16 [K02878]
107925338: 50S ribosomal protein L17 isoform X1 [K02879]
107898629: 60S ribosomal protein L17-2 [K02880]
107888323: 60S ribosomal protein L18-2-like [K02883]
107893287: 60S ribosomal protein L18-2 [K02883]
107912363: 60S ribosomal protein L18-2 [K02883]
107913831: 60S ribosomal protein L18-2 [K02883]
107917309: 60S ribosomal protein L18-2 [K02883]
107940974: 50S ribosomal protein L19-1, chloroplastic [K02884]
107942438: 60S ribosomal protein L19-1-like [K02885]
107913971: 50S ribosomal protein L21, mitochondrial [K02888]
107889489: 60S ribosomal protein L21-1 [K02889]
107891242: 60S ribosomal protein L21-1-like [K02889]
107899215: 60S ribosomal protein L21-1-like isoform X1 [K02889]
107925692: 50S ribosomal protein L22, chloroplastic [K02890]
107912370: 60S ribosomal protein L22-2 [K02891]
107927224: 60S ribosomal protein L22-3 [K02891]
107931201: 60S ribosomal protein L22-2 [K02891]
107898526: large subunit ribosomal protein L23 [K02892]
121223084: large subunit ribosomal protein L23 [K02892]
rpl23 (3989168): large subunit ribosomal protein L23 [K02892]
rpl23 (3989224): large subunit ribosomal protein L23 [K02892]
107938437: 60S ribosomal protein L23A [K02893]
107959083: 60S ribosomal protein L23A [K02893]
107897738: 60S ribosomal protein L23 [K02894]
107930414: 60S ribosomal protein L23 [K02894]
107954635: 60S ribosomal protein L23 [K02894]
107956870: 60S ribosomal protein L23-like [K02894]
121215257: 60S ribosomal protein L23 [K02894]
107889786: 60S ribosomal protein L24 [K02896]
107908728: 60S ribosomal protein L24 [K02896]
107944961: probable ribosome biogenesis protein RLP24 [K02896]
107962022: probable ribosome biogenesis protein RLP24 [K02896]
107938549: 50S ribosomal protein L25 [K02897]
107945300: 50S ribosomal protein L25 [K02897]
107899345: 60S ribosomal protein L26-1-like [K02898]
107909102: 60S ribosomal protein L26-1-like [K02898]
107914344: 60S ribosomal protein L26-1-like [K02898]
107924753: 60S ribosomal protein L26-1 [K02898]
121215296: 60S ribosomal protein L26-1 [K02898]
107917907: 50S ribosomal protein L27 [K02899]
107922305: LOW QUALITY PROTEIN: 50S ribosomal protein L27 [K02899]
107933400: LOW QUALITY PROTEIN: 60S ribosomal protein L27a-3 [K02900]
121232128: 60S ribosomal protein L27-3-like [K02901]
107916347: 60S ribosomal protein L28-1 [K02903]
107962683: 60S ribosomal protein L28-2 [K02903]
121230824: 60S ribosomal protein L28-1-like [K02903]
107911648: 60S ribosomal protein L30 [K02908]
107913677: 60S ribosomal protein L30 [K02908]
121224214: 60S ribosomal protein L30-like [K02908]
107905445: 50S ribosomal protein L31, chloroplastic-like [K02909]
121219296: uncharacterized protein LOC121219296 [K02911]
rpl32 (3989244): ribosomal protein L32 [K02911]
107946118: 60S ribosomal protein L32-1 [K02912]
107953994: 60S ribosomal protein L32-1 [K02912]
121232153: 60S ribosomal protein L32-1 [K02912]
121232155: 60S ribosomal protein L32-1 [K02912]
107905374: 50S ribosomal protein L34, chloroplastic [K02914]
107888601: 60S ribosomal protein L34 [K02915]
107929566: 60S ribosomal protein L35a-1 [K02917]
107932419: 60S ribosomal protein L35 [K02918]
107938400: 60S ribosomal protein L35 [K02918]
107901301: uncharacterized protein LOC107901301 [K02919]
107962613: uncharacterized protein LOC107962613 [K02919]
rpl36 (3989138): ribosomal protein L36 [K02919]
107963077: 60S ribosomal protein L36-2 [K02920]
107900799: 60S ribosomal protein L37a isoform X1 [K02921]
107918612: 60S ribosomal protein L37a-like isoform X2 [K02921]
121211119: 60S ribosomal protein L37a-like [K02921]
107900504: 60S ribosomal protein L37-3-like [K02922]
107906521: 60S ribosomal protein L37-3 [K02922]
107913369: 60S ribosomal protein L37-3-like isoform X1 [K02922]
107953829: 60S ribosomal protein L37-3 [K02922]
107939716: 60S ribosomal protein L38 [K02923]
107942364: 60S ribosomal protein L38 [K02923]
107933381: 60S ribosomal protein L3-2 [K02925]
107936781: ubiquitin-like isoform X1 [K02927]
107946105: 60S ribosomal protein L44 [K02929]
107905270: 60S ribosomal protein L4 [K02930]
107903176: 60S ribosomal protein L5 isoform X1 [K02932]
107895045: 50S ribosomal protein L6, chloroplastic [K02933]
121213992: 60S ribosomal protein L6-1-like [K02934]
107926330: 60S ribosomal protein L7a-2 [K02936]
107931457: 60S ribosomal protein L7a-2 [K02936]
107939097: 60S ribosomal protein L7a-2 [K02936]
107889153: 60S ribosomal protein L7-4 [K02937]
107889272: 60S ribosomal protein L7-4 [K02937]
107954340: 60S ribosomal protein L7-4 [K02937]
121204832: 60S ribosomal protein L7-4-like [K02937]
107897605: 60S ribosomal protein L8-3 [K02938]
107912033: 60S ribosomal protein L8 [K02938]
107913004: 60S ribosomal protein L8-3-like [K02938]
107943827: 60S ribosomal protein L8-3-like [K02938]
107944720: 60S ribosomal protein L9-like [K02940]
107928766: 60S acidic ribosomal protein P0-2 [K02941]
107912285: 60S acidic ribosomal protein P1-like isoform X1 [K02942]
107916651: 60S acidic ribosomal protein P1 [K02942]
107930453: 60S acidic ribosomal protein P1 [K02942]
107945881: 60S acidic ribosomal protein P1 [K02942]
107947861: 60S acidic ribosomal protein P2A-like [K02943]
107959378: 60S acidic ribosomal protein P2-1 [K02943]
107910474: protein PIGMENT DEFECTIVE 338, chloroplastic isoform X1 [K02945]
107951587: 30S ribosomal protein S1, chloroplastic [K02945]
121214605: protein PIGMENT DEFECTIVE 338, chloroplastic-like [K02945]
107896471: 40S ribosomal protein S10-1 [K02947]
107894107: probable ribosomal protein S11, mitochondrial [K02948]
107909206: 40S ribosomal protein S11 [K02949]
107938039: 40S ribosomal protein S11 [K02949]
rps12 (24679488): small subunit ribosomal protein S12 [K02950]
rps12 (3989226): small subunit ribosomal protein S12 [K02950]
rps12 (3989227): small subunit ribosomal protein S12 [K02950]
107901582: 40S ribosomal protein S12 [K02951]
121204815: 40S ribosomal protein S12-like isoform X1 [K02951]
107951440: 30S ribosomal protein S13, chloroplastic [K02952]
107930160: 40S ribosomal protein S13 [K02953]
107952900: 40S ribosomal protein S13 [K02953]
107954576: 40S ribosomal protein S13 [K02953]
107917933: small subunit ribosomal protein S14 [K02954]
rps14 (24679513): small subunit ribosomal protein S14 [K02954]
rps14 (3989212): small subunit ribosomal protein S14 [K02954]
107932416: 40S ribosomal protein S14-2 [K02955]
107949453: 40S ribosomal protein S14-3 [K02955]
107961381: uncharacterized protein LOC107961381 [K02955]
121228318: 40S ribosomal protein S14-3-like [K02955]
rps15 (3989234): small subunit ribosomal protein S15 [K02956]
107906157: 40S ribosomal protein S15a-1 [K02957]
107932118: 40S ribosomal protein S15a-1 [K02957]
107937009: 40S ribosomal protein S15a-1 [K02957]
107940193: 40S ribosomal protein S15a-5-like isoform X2 [K02957]
107950276: 40S ribosomal protein S15a-1 [K02957]
107914865: 40S ribosomal protein S15-4 [K02958]
107928592: 40S ribosomal protein S15-4 [K02958]
107936740: 40S ribosomal protein S15-4 [K02958]
107955458: 40S ribosomal protein S15-4 [K02958]
107928791: 40S ribosomal protein S16-like [K02960]
107945136: 40S ribosomal protein S16-like [K02960]
107914837: 30S ribosomal protein S17, chloroplastic-like [K02961]
rps18 (3989127): small subunit ribosomal protein S18 [K02963]
107914086: 40S ribosomal protein S18 [K02964]
107951611: 40S ribosomal protein S18 [K02964]
107962302: 40S ribosomal protein S18 [K02964]
rps19 (3989143): small subunit ribosomal protein S19 [K02965]
107895143: 40S ribosomal protein S19-3 [K02966]
107909153: 40S ribosomal protein S19-3 [K02966]
107931372: 40S ribosomal protein S19-3 [K02966]
121229291: small subunit ribosomal protein S2 [K02967]
rps2 (3989194): small subunit ribosomal protein S2 [K02967]
107888758: 40S ribosomal protein S20-2 [K02969]
107930992: 40S ribosomal protein S20-2-like [K02969]
107933184: 40S ribosomal protein S20-2 [K02969]
107953666: 40S ribosomal protein S20-2 [K02969]
107930881: 40S ribosomal protein S21 [K02971]
107905281: 40S ribosomal protein S23 [K02973]
107916681: 40S ribosomal protein S23 [K02973]
107942655: 40S ribosomal protein S23 [K02973]
107957395: 40S ribosomal protein S23 [K02973]
107888763: 40S ribosomal protein S24-1 [K02974]
107893222: 40S ribosomal protein S24-1 [K02974]
107894739: 40S ribosomal protein S24-1-like [K02974]
107918537: 40S ribosomal protein S24-1 [K02974]
107920022: 40S ribosomal protein S24-1 [K02974]
107945969: 40S ribosomal protein S24-1 [K02974]
107912293: ubiquitin-40S ribosomal protein S27a [K02977]
107916453: ubiquitin-40S ribosomal protein S27a [K02977]
107917064: ubiquitin-40S ribosomal protein S27a [K02977]
107924595: ubiquitin-40S ribosomal protein S27a [K02977]
107937524: ubiquitin-40S ribosomal protein S27a [K02977]
107946027: ubiquitin-40S ribosomal protein S27a [K02977]
107949463: ubiquitin-40S ribosomal protein S27a [K02977]
107953031: ubiquitin-40S ribosomal protein S27a [K02977]
121210920: ubiquitin-40S ribosomal protein S27a [K02977]
121219086: ubiquitin-40S ribosomal protein S27a [K02977]
107891219: 40S ribosomal protein S28-like [K02979]
107899233: 40S ribosomal protein S28 [K02979]
107903587: 40S ribosomal protein S28 [K02979]
107920895: 40S ribosomal protein S28 [K02979]
107894316: 40S ribosomal protein S29 [K02980]
107908851: 40S ribosomal protein S29-like [K02980]
107886114: 40S ribosomal protein S2-2 [K02981]
107889330: 40S ribosomal protein S2-4 [K02981]
107891409: 40S ribosomal protein S2-4 [K02981]
rps3 (3989142): ribosomal protein S3 [K02982]
107893324: 40S ribosomal protein S30 [K02983]
107916336: 40S ribosomal protein S30 [K02983]
107902451: 40S ribosomal protein S3a [K02984]
107927803: 40S ribosomal protein S3a [K02984]
121214460: 40S ribosomal protein S3a-like [K02984]
107907043: 40S ribosomal protein S3-3 [K02985]
107907112: 40S ribosomal protein S3-2 [K02985]
107929954: 40S ribosomal protein S3-3 [K02985]
107958777: 40S ribosomal protein S3-2-like [K02985]
rps4 (24679521): small subunit ribosomal protein S4 [K02986]
rps4 (3989146): small subunit ribosomal protein S4 [K02986]
107899589: 40S ribosomal protein S4-like [K02987]
107914616: 40S ribosomal protein S4-like [K02987]
107938968: 40S ribosomal protein S4 [K02987]
107889468: 40S ribosomal protein S5 [K02989]
107919507: 40S ribosomal protein S5-like [K02989]
107922520: 40S ribosomal protein S5 [K02989]
107925576: LOW QUALITY PROTEIN: 40S ribosomal protein S5 [K02989]
107928293: 40S ribosomal protein S5-like [K02989]
107934782: 40S ribosomal protein S5-like [K02989]
107937105: 40S ribosomal protein S5-like [K02989]
107949919: 40S ribosomal protein S5-like [K02989]
107947142: 30S ribosomal protein S6 alpha, chloroplastic [K02990]
107941188: 40S ribosomal protein S6-1-like [K02991]
107945391: 40S ribosomal protein S6 isoform X1 [K02991]
107950434: 40S ribosomal protein S6 [K02991]
107931912: 30S ribosomal protein S7, chloroplastic [K02992]
107892035: 40S ribosomal protein S7 [K02993]
107904662: 40S ribosomal protein S7 [K02993]
rps8 (3989139): small subunit ribosomal protein S8 [K02994]
107895223: 40S ribosomal protein S8 [K02995]
107917832: 40S ribosomal protein S8 [K02995]
107920570: 40S ribosomal protein S8 [K02995]
107920648: 40S ribosomal protein S8 [K02995]
107922595: 40S ribosomal protein S8 [K02995]
107932775: 40S ribosomal protein S8 [K02995]
107961423: 40S ribosomal protein S8-like [K02995]
107961434: 40S ribosomal protein S8-like [K02995]
107891244: LOW QUALITY PROTEIN: 30S ribosomal protein S9, mitochondrial [K02996]
107935580: 30S ribosomal protein S9, chloroplastic-like [K02996]
107890422: 40S ribosomal protein S9-2 [K02997]
107912142: 40S ribosomal protein S9-2 [K02997]
107959797: 40S ribosomal protein S9-2 [K02997]
107890848: guanine nucleotide-binding protein subunit beta-like protein [K14753]
107899050: guanine nucleotide-binding protein subunit beta-like protein [K14753]
107926705: guanine nucleotide-binding protein subunit beta-like protein [K14753]
107931035: guanine nucleotide-binding protein subunit beta-like protein [K14753]
107941463: guanine nucleotide-binding protein subunit beta-like protein [K14753]
107953320: guanine nucleotide-binding protein subunit beta-like protein [K14753]
107888340: peptidyl-tRNA hydrolase ICT1, mitochondrial isoform X1 [K15033; EC 3.1.1.29]
107920772: peptidyl-tRNA hydrolase ICT1, mitochondrial-like isoform X1 [K15033; EC 3.1.1.29]
107944073: uncharacterized protein LOC107944073 isoform X1 [K15033; EC 3.1.1.29]
107963665: peptidyl-tRNA hydrolase ICT1, mitochondrial [K15033; EC 3.1.1.29]
107893660: 28S ribosomal protein S29, mitochondrial [K17408]
107920764: uncharacterized protein LOC107920764 [K17413]
107914464: 54S ribosomal protein L51, mitochondrial [K17424]
107937417: 54S ribosomal protein L51, mitochondrial [K17424]
107914211: 39S ribosomal protein L54, mitochondrial [K17435]
121203073: 30S ribosomal protein 3, chloroplastic-like [K19032]
107891562: 30S ribosomal protein S31, chloroplastic-like [K19033]
107927974: 30S ribosomal protein S31, mitochondrial [K19033]
107921058: 50S ribosomal protein 5 alpha, chloroplastic [K19034]
ACQ14_gr03 (24679539): mitochondrial 18S/15S ribosomal RNA [K26193]
ACQ14_gr04 (24679497): mitochondrial 26S/21S ribosomal RNA [K26194]
ACQ14_gr01 (24679544): mitochondrial 26S/21S ribosomal RNA [K26194]
GohiCr001 (3989176): chloroplast 16S ribosomal RNA [K26195]
GohiCr008 (3989216): chloroplast 16S ribosomal RNA [K26195]
GohiCr007 (3989119): chloroplast 23S ribosomal RNA [K26196]
GohiCr002 (3989179): chloroplast 23S ribosomal RNA [K26196]
107936040: protein GAMETE CELL DEFECTIVE 1, mitochondrial [K27351]
ACQ14_gr02 (24679550): mitochondrial 5S ribosomal RNA [K28346]
GohiCr004 (3989181): chloroplast 5S ribosomal RNA [K28351]
GohiCr005 (3989249): chloroplast 5S ribosomal RNA [K28351]
